Pathway: Vancomycin resistance - Flavobacterium azooxidireducens
KEGG pathway faz01502
Organism: Flavobacterium azooxidireducens (Prokaryotes > Bacteria > Bacteroidota > Flavobacterium)
Derived from the reference map by orthology, which does not show that the pathway is active here.
Class: Human Diseases > Drug resistance: antimicrobial

Genes:
* M0M57_16155: M15 family metallopeptidase [K08641; EC 3.4.13.22]
* M0M57_16010: D-alanine--D-alanine ligase [K01921; EC 6.3.2.4]
* murF (M0M57_03125): UDP-N-acetylmuramoyl-tripeptide--D-alanyl-D-alanine ligase [K01929; EC 6.3.2.10]
* mraY (M0M57_03725): phospho-N-acetylmuramoyl-pentapeptide-transferase [K01000; EC 2.7.8.13]
* murG (M0M57_03710): undecaprenyldiphospho-muramoylpentapeptide beta-N-acetylglucosaminyltransferase [K02563; EC 2.4.1.227]
